Lipids in Cylindrospermum stagnale PCC 7417
Subsystem of EMBL GEMs Cylindrospermum stagnale PCC 7417, a genome-scale metabolic model of Cylindrospermum stagnale PCC 7417. It holds 3 reactions and 1 gene.
The model file names no subsystems; reactions are grouped by the subsystem or pathway that their identifiers have in BiGG, VMH, KEGG or MetaCyc, so a group may be only a fragment of its pathway.

1. Acetyl CoA C acyltransferase  decanoyl CoA, EC 2.3.1.16
   Acetyl-CoA + Decanoyl CoA ⇌ 3-Oxododecanoyl-CoA + CoA  (cytosol)

2. Acyl CoA dehydrogenase  decanoyl CoA, EC 1.1.1, 1.3.99.3
   NAD+ + Decanoyl CoA ⇌ Trans-Dec-2-enoyl-CoA + H+ + NADH  (cytosol)
   Genes: WP_015211414.1

3. 3 hydroxyacyl CoA dehydrogenase
   NAD+ + 3-Hydroxy-2-methylpropanoate → H+ + NADH + S Methylmalonate semialdehyde  (cytosol)